# Aminoacyl-tRNA biosynthesis - Nitrosopumilus piranensis
KEGG pathway nid00970
Organism: Nitrosopumilus piranensis (Prokaryotes > Archaea > Nitrososphaerota > Nitrosopumilus)
Genes are placed on KEGG's reference pathway by orthology. The organism may not use every step.
Only part of this genome's gene assignments is listed here.
Class: Genetic Information Processing > Translation

Reactions
  L-Tyrosine => L-Tyrosyl-tRNA(Tyr). ATP + L-Tyrosine + tRNA(Tyr) <=> AMP + Diphosphate + L-Tyrosyl-tRNA(Tyr) (R02918, EC 6.1.1.1). Catalysed by tyrosyl-tRNA synthetase: tyrS (NPIRD3C_0202).
  L-Alanine => L-Alanyl-tRNA. ATP + L-Alanine + tRNA(Ala) <=> AMP + Diphosphate + L-Alanyl-tRNA (R03038, EC 6.1.1.7). Catalysed by alanyl-tRNA synthetase: alaS (NPIRD3C_2020).
  L-Arginine => L-Arginyl-tRNA(Arg). ATP + L-Arginine + tRNA(Arg) <=> AMP + Diphosphate + L-Arginyl-tRNA(Arg) (R03646, EC 6.1.1.19). Catalysed by arginyl-tRNA synthetase: argS (NPIRD3C_1575).
  L-Aspartate => L-Aspartyl-tRNA(Asn). ATP + L-Aspartate + tRNA(Asn) <=> AMP + Diphosphate + L-Aspartyl-tRNA(Asn) (R03647, EC 6.1.1.23). Catalysed by nondiscriminating aspartyl-tRNA synthetase: aspS (NPIRD3C_1051), aspS (NPIRD3C_1327).
  L-Asparaginyl-tRNA(Asn) => L-Aspartyl-tRNA(Asn). L-Asparaginyl-tRNA(Asn) + L-Glutamate + Orthophosphate + ADP <=> L-Aspartyl-tRNA(Asn) + L-Glutamine + ATP + H2O (R04212, EC 6.3.5.6). Catalysed by aspartyl-tRNA(Asn)/glutamyl-tRNA(Gln) amidotransferase subunit A: gatA (NPIRD3C_1329); aspartyl-tRNA(Asn)/glutamyl-tRNA(Gln) amidotransferase subunit B: gatB (NPIRD3C_1330).
  L-Cysteine => L-Cysteinyl-tRNA(Cys). ATP + L-Cysteine + tRNA(Cys) <=> AMP + Diphosphate + L-Cysteinyl-tRNA(Cys) (R03650, EC 6.1.1.16). Catalysed by cysteinyl-tRNA synthetase: cysS (NPIRD3C_1197).
  Glutaminyl-tRNA => L-Glutamyl-tRNA(Gln). Glutaminyl-tRNA + L-Glutamate + Orthophosphate + ADP <=> L-Glutamyl-tRNA(Gln) + L-Glutamine + ATP + H2O (R03905, EC 6.3.5.7). Catalysed by aspartyl-tRNA(Asn)/glutamyl-tRNA(Gln) amidotransferase subunit A: gatA; aspartyl-tRNA(Asn)/glutamyl-tRNA(Gln) amidotransferase subunit B: gatB; glutamyl-tRNA(Gln) amidotransferase subunit E: gatE (NPIRD3C_0120); glutamyl-tRNA(Gln) amidotransferase subunit D: gatD (NPIRD3C_0119).
  Glycine => Glycyl-tRNA(Gly). ATP + Glycine + tRNA(Gly) <=> AMP + Diphosphate + Glycyl-tRNA(Gly) (R03654, EC 6.1.1.14). Catalysed by glycyl-tRNA synthetase: NPIRD3C_0158.
  L-Histidine => L-Histidyl-tRNA(His). ATP + L-Histidine + tRNA(His) <=> AMP + Diphosphate + L-Histidyl-tRNA(His) (R03655, EC 6.1.1.21). Catalysed by histidyl-tRNA synthetase: NPIRD3C_0628.
  L-Isoleucine => L-Isoleucyl-tRNA(Ile). ATP + L-Isoleucine + tRNA(Ile) <=> AMP + Diphosphate + L-Isoleucyl-tRNA(Ile) (R03656, EC 6.1.1.5). Catalysed by isoleucyl-tRNA synthetase: NPIRD3C_0968.
  L-Leucine => L-Leucyl-tRNA. ATP + L-Leucine + tRNA(Leu) <=> AMP + Diphosphate + L-Leucyl-tRNA (R03657, EC 6.1.1.4). Catalysed by leucyl-tRNA synthetase: leuS (NPIRD3C_2021).
  L-Lysine => L-Lysyl-tRNA. ATP + L-Lysine + tRNA(Lys) <=> AMP + Diphosphate + L-Lysyl-tRNA (R03658, EC 6.1.1.6). Catalysed by lysyl-tRNA synthetase, class I: lysS (NPIRD3C_1685).
  L-Methionine => L-Methionyl-tRNA. ATP + L-Methionine + tRNA(Met) <=> AMP + Diphosphate + L-Methionyl-tRNA (R03659, EC 6.1.1.10). Catalysed by methionyl-tRNA synthetase: metG (NPIRD3C_1201).
  L-Phenylalanine => L-Phenylalanyl-tRNA(Phe). ATP + L-Phenylalanine + tRNA(Phe) <=> AMP + Diphosphate + L-Phenylalanyl-tRNA(Phe) (R03660, EC 6.1.1.20). Catalysed by phenylalanyl-tRNA synthetase alpha chain: NPIRD3C_2134; phenylalanyl-tRNA synthetase beta chain: pheT (NPIRD3C_2133).
  L-Proline => L-Prolyl-tRNA(Pro). ATP + L-Proline + tRNA(Pro) <=> AMP + Diphosphate + L-Prolyl-tRNA(Pro) (R03661, EC 6.1.1.15). Catalysed by prolyl-tRNA synthetase: proS (NPIRD3C_1609).
  L-Serine => L-Seryl-tRNA(Ser). ATP + L-Serine + tRNA(Ser) <=> AMP + Diphosphate + L-Seryl-tRNA(Ser) (R03662, EC 6.1.1.11). Catalysed by seryl-tRNA synthetase: serS (NPIRD3C_2158).
  L-Threonine => L-Threonyl-tRNA(Thr). ATP + L-Threonine + tRNA(Thr) <=> AMP + Diphosphate + L-Threonyl-tRNA(Thr) (R03663, EC 6.1.1.3). Catalysed by threonyl-tRNA synthetase: thrS (NPIRD3C_1252).
  L-Tryptophan => L-Tryptophanyl-tRNA(Trp). ATP + L-Tryptophan + tRNA(Trp) <=> AMP + Diphosphate + L-Tryptophanyl-tRNA(Trp) (R03664, EC 6.1.1.2). Catalysed by tryptophanyl-tRNA synthetase: trpS (NPIRD3C_2135).
  L-Valine => L-Valyl-tRNA(Val). ATP + L-Valine + tRNA(Val) <=> AMP + Diphosphate + L-Valyl-tRNA(Val) (R03665, EC 6.1.1.9). Catalysed by valyl-tRNA synthetase: valS (NPIRD3C_2120).
  L-Aspartate => L-Aspartyl-tRNA(Asp). tRNA(Asp) + L-Aspartate + ATP <=> L-Aspartyl-tRNA(Asp) + Diphosphate + AMP (R05577, EC 6.1.1.23). Catalysed by nondiscriminating aspartyl-tRNA synthetase: aspS.
  L-Glutamate => L-Glutamyl-tRNA(Glu). tRNA(Glu) + L-Glutamate + ATP <=> L-Glutamyl-tRNA(Glu) + Diphosphate + AMP (R05578, EC 6.1.1.17). Catalysed by glutamyl-tRNA synthetase: gltX (NPIRD3C_0713).
  L-Serine => L-Seryl-tRNA(Sec). ATP + L-Serine + tRNA(Sec) <=> AMP + Diphosphate + L-Seryl-tRNA(Sec) (R08218, EC 6.1.1.11). Catalysed by seryl-tRNA synthetase: serS.

Other genes on the map
  NPIRD3C_tRNA19: tRNA-Trp [K14235]
